LPS lipid A biosynthesis in Paracoccus aestuarii

Class: Bacterial outer membrane biogenesis. Proteins placed by automatic annotation (unreviewed entries).

Member: UDP-N-acetylglucosamine diphosphorylase (EC 2.7.7.23); glucosamine-1-phosphate N-acetyltransferase (EC 2.3.1.157). Genes: glmU (D3P06_04305, A0A419A066)
  N-acetyl-alpha-D-glucosamine 1-phosphate + UTP + H(+) = UDP-N-acetyl-alpha-D-glucosamine + diphosphate [RHEA:13509]
  alpha-D-glucosamine 1-phosphate + acetyl-CoA = N-acetyl-alpha-D-glucosamine 1-phosphate + CoA + H(+) [RHEA:13725]
Member: UDP-3-O-(3-hydroxymyristoyl)glucosamine N-acyltransferase (EC 2.3.1.191). Genes: lpxD (D3P06_07890, A0A418ZXI3)
  a UDP-3-O-[(3R)-3-hydroxyacyl]-alpha-D-glucosamine + a (3R)-hydroxyacyl-[ACP] = a UDP-2-N,3-O-bis[(3R)-3-hydroxyacyl]-alpha-D-glucosamine + holo-[ACP] + H(+) [RHEA:53836]
